Organism: Aquirufa nivalisilvae. Proteins placed by automatic annotation (unreviewed entries).

Sub-pathway: glycine from L-serine
Step 1 of 1: glycine hydroxymethyltransferase (EC 2.1.2.1). Genes: glyA (HME7025_00388, A0A2S2DS91)
  (6R)-5,10-methylene-5,6,7,8-tetrahydrofolate + glycine + H2O = (6S)-5,6,7,8-tetrahydrofolate + L-serine [RHEA:15481]

Pathway: glycine biosynthesis (amino-acid biosynthesis) in Aquirufa nivalisilvae.
